L-glutamate biosynthesis via GLT pathway in Plenodomus tracheiphilus IPT5

Class: Amino-acid biosynthesis. Proteins placed by automatic annotation (unreviewed entries).

Sub-pathway: L-glutamate from 2-oxoglutarate and L-glutamine (NAD(+) route)
Step 1 of 1: glutamate synthase (NADH) (EC 1.4.1.14). Genes: T440DRAFT_514009 (A0A6A7BI77)
  2 L-glutamate + NAD(+) = L-glutamine + 2-oxoglutarate + NADH + H(+) [RHEA:13753]
